Chloroalkane and chloroalkene degradation in unclassified Christensenellaceae-Catabacteriaceae (metagenomic species pangenome msp_0424)
Subsystem of Gut microbiome atlas model msp_0424, a genome-scale metabolic model of unclassified Christensenellaceae-Catabacteriaceae (metagenomic species pangenome msp_0424). It holds 9 reactions.
The model file names no subsystems; reactions are grouped by the subsystem or pathway that their identifiers have in BiGG, VMH, KEGG or MetaCyc, so a group may be only a fragment of its pathway.

1. 1,2-Dichloroethane halidohydrolase (rxn03596), EC 3.8.1.5
   H2O + Dutch liquid <=> H+ + Cl- + 2-Chloroethanol  (cytosol)

2. trans-1,3-Dichloropropene chlorohydrolase (rxn03668), EC 3.8.1.5
   H2O + trans-1,3-Dichloropropene <=> H+ + Cl- + trans-3-Chloro-2-propene-1-ol  (cytosol)

3. cis-1,3-Dichloropropene chlorohydrolase (rxn03669), EC 3.8.1.5
   H2O + cis-1,3-Dichloropropene <=> H+ + Cl- + cis-3-Chloro-2-propene-1-ol  (cytosol)

4. cis-3-Chloro-2-propene-1-ol:NAD+ oxidoreductase (rxn14089), EC 1.1.1.1
   NAD + cis-3-Chloro-2-propene-1-ol <=> NADH + H+ + cis-3-Chloroallyl aldehyde  (cytosol)

5. rxn06890, EC 1.2.1.3
   H2O + cis-3-Chloroallyl aldehyde => 3 H+ + cis-3-Chloroacrylic acid  (cytosol)

6. trans-3-Chloro-2-propene-1-ol:NAD+ oxidoreductase (rxn14054), EC 1.1.1.1
   NAD + trans-3-Chloro-2-propene-1-ol <=> NADH + H+ + 3-Chloroallyl aldehyde  (cytosol)

7. rxn03552, EC 1.2.1.3
   H2O + 3-Chloroallyl aldehyde => 3 H+ + trans-3-Chloroacrylic acid  (cytosol)

8. Chloroacetaldehyde:NAD+ oxidoreductase (rxn03598), EC 1.2.1.3
   H2O + NAD + 2-Chloroethanal => NADH + 2 H+ + Chloroacetic acid  (cytosol)

9. rxn06926, EC 1.18.6.1
   H2O + ATP + H+ + Ethyne + Reducedferredoxin <=> ADP + Phosphate + Ethylene + Oxidizedferredoxin  (cytosol)